Organism: Colletotrichum fioriniae PJ7. Proteins placed by automatic annotation (unreviewed entries).

Sub-pathway: protoheme from protoporphyrin-IX
Step 1 of 1: protoporphyrin ferrochelatase (EC 4.98.1.1). Genes: CFIO01_09107 (A0A010QU20)
  heme b + 2 H(+) = protoporphyrin IX + Fe(2+) [RHEA:22584]

Pathway: protoheme biosynthesis (porphyrin-containing compound metabolism) in Colletotrichum fioriniae PJ7.
